Protein biosynthesis > ribosome biogenesis > small ribosomal subunit (SSU) > SSU processome > pre-40S ribosomal subunit nuclear assembly > UtpA module > assembly factor (UTP10)
Tarenaya hassleriana, MapMan bin assignment (PLAZA 5.0)

Identifier: 17.1.3.2.1.2.2
Parent bin: Protein biosynthesis > ribosome biogenesis > small ribosomal subunit (SSU) > SSU processome > pre-40S ribosomal subunit nuclear assembly > UtpA module

Genes assigned to this bin (1):
- THA.LOC104811536
